# Wnt signaling pathway - Vidua chalybeata (village indigobird)
KEGG pathway vcha04310
Organism: Vidua chalybeata (village indigobird) (Eukaryotes > Animals > Birds > Passeriformes)
The steps and any description are KEGG's general ones. This genome's genes are matched to them by orthology.
Only part of this genome's gene assignments is listed here.
Class: Environmental Information Processing > Signal transduction

## Interactions and regulation (reference wiring, genes placed by orthology)
- RSPO2/RSPO3/RSPO4 is linked to LGR4/LGR5/LGR6 (relation type not given).
- RSPO2/RSPO3/RSPO4 inhibits RNF43 and ZNRF3.
- ZNRF3 inhibits FZD2 group (FZD2, FZD3, FZD4, FZD8, FZD5, FZD6, FZD7, FZD1, FZD10, FZD9).
- FZD2 group acts indirectly on DVL3/DVL1.
- DVL3/DVL1 inhibits GSK3B.
- GSK3B binds 128791291 [FRAT2].
- GSK3B inhibits CTNNB1 by phosphorylation.
- 128791291 [FRAT2] binds DVL3/DVL1.
- CTNNB1 activates TCF7.
- TCF7 induces expression of MYC, JUN, CCND1/CCND2 and PPARD.
- RNF43 inhibits FZD2 group.
- PORCN activates WNT2 group (WNT2, WNT2B, WNT4, WNT5B, WNT5A, WNT6, WNT10A, WNT11, WNT16, WNT1, 128795378 [WNT11]).
- WNT2 group activates FZD2 group and LRP6/LRP5.
- LRP6/LRP5 binds FZD2 group.
- NOTUM inhibits WNT2 group.
- SFRP1 group (SFRP1, SFRP2, FRZB, SFRP4) inhibits WNT2 group and FZD2 group.
- PRKACB binds PSEN1.
- PRKACB inhibits GSK3B.
- PRKACB phosphorylates CTNNB1.
- PSEN1 activates CTNNB1.
- CSNK1A1 binds AXIN1/AXIN2 and CTNNB1.
- AXIN1/AXIN2 binds DVL3/DVL1, GSK3B, APC/APC2 and CTNNB1.
- APC/APC2 binds CTNNB1 and DVL3/DVL1.
- MAP3K7 phosphorylates NLK.
- NLK inhibits TCF7 by phosphorylation.
- EP300/CREBBP binds TCF7.
- DKK2/DKK1 inhibits LRP6/LRP5.
- SOST inhibits LRP6/LRP5.
- BAMBI activates LRP6/LRP5 and FZD2 group by binding.
- BAMBI activates DVL3/DVL1.
- APCDD1L/APCDD1 inhibits WNT2 group and LRP6/LRP5.
- NKD1 activates DVL3/DVL1.
- NKD1 inhibits DVL3/DVL1.
- DVL3/DVL1 binds VANGL1/VANGL2 and PRICKLE1/PRICKLE2.
- PRICKLE1/PRICKLE2 binds VANGL1/VANGL2.
- APC/APC2 binds SKP1.
- SIAH1 binds CACYBP and CTNNB1.
- CACYBP binds SKP1.
- BTRC/FBXW11 ubiquitinates CTNNB1.
- BTRC/FBXW11 binds SKP1.
- SKP1 binds CUL1.
- CUL1 binds RBX1.
- CTBP1/CTBP2/128795625 [CTBP] inhibits TCF7.
- CTNND2 inhibits TCF7.
- RHOA acts indirectly on MAPK10/MAPK8/MAPK9.
- RHOA dissociates from DAAM2/DAAM1.
- RHOA activates ROCK2.
- DAAM2/DAAM1 binds DVL3/DVL1.
- WNT11/128795378 [WNT11] activates FZD2 group.
- FZD2 group binds GPC4, ROR1/ROR2 and RYK.
- INVS binds DVL3/DVL1.
- WNT5B/WNT5A activates FZD2 group.
- FZD2 group acts indirectly on PLCB4/PLCB1/PLCB2.
- PLCB4/PLCB1/PLCB2 is linked to CAMK2D group (CAMK2D, CAMK2G, CAMK2A, CAMK2B), PPP3CA group (PPP3CA, PPP3CB, PPP3CC, PPP3R1) and PRKCA/PRKCB via Calcium cation.
- PPP3CA group dephosphorylates NFATC1/NFATC3.

## Genes
- PORCN (128801894): O-palmitoleoyl transferase [K00181; EC 2.3.1.250]
- WNT2 (128788118): wingless-type MMTV integration site family, member 2 [K00182]
- WNT2B (128799632): wingless-type MMTV integration site family, member 2 [K00182]
- WNT4 (128798946): wingless-type MMTV integration site family, member 4 [K00408]
- WNT5B (128787990): wingless-type MMTV integration site family, member 5 [K00444]
- WNT5A (128794240): wingless-type MMTV integration site family, member 5 [K00444]
- WNT6 (128790774): wingless-type MMTV integration site family, member 6 [K00445]
- WNT10A (128790684): wingless-type MMTV integration site family, member 10 [K01357]
- WNT11 (128783853): wingless-type MMTV integration site family, member 11 [K01384]
- 128795378: wingless-type MMTV integration site family, member 11 [K01384]
- WNT16 (128788725): wingless-type MMTV integration site family, member 16 [K01558]
- APC (128782522): adenomatosis polyposis coli protein [K02085]
- APC2 (128800601): adenomatosis polyposis coli protein [K02085]
- CTNNB1 (128784560): catenin beta 1 [K02105]
- AXIN1 (128795965): axin 1 [K02157]
- DKK2 (128787519): dickkopf 1/2/4 [K02165]
- DKK1 (128791706): dickkopf 1/2/4 [K02165]
- SFRP1 (128801015): secreted frizzled-related protein 1 [K02166]
- SFRP2 (128787610): secreted frizzled-related protein 2 [K02176]
- SFRP4 (128789346): secreted frizzled-related protein 4 [K02185]
- FZD2 (128800352): frizzled 2 [K02235]
- FZD3 (128785787): frizzled 3 [K02329]
- DVL3 (128792699): segment polarity protein dishevelled [K02353]
- DVL1 (128798788): segment polarity protein dishevelled [K02353]
- FZD4 (128784097): frizzled 4 [K02354]
- FZD8 (128786834): frizzled 5/8 [K02375]
- FZD5 (128791001): frizzled 5/8 [K02375]
- FZD6 (128787724): frizzled 6 [K02376]
- FZD7 (128790946): frizzled 1/7 [K02432]
- FZD1 (128792170): frizzled 1/7 [K02432]
- TCF7 (128795584): transcription factor 7 [K02620]
- PRKCA (128797566): classical protein kinase C alpha type [K02677; EC 2.7.11.13]
- FZD10 (128797246): frizzled 9/10 [K02842]
- FZD9 (128798288): frizzled 9/10 [K02842]
- LRP6 (128788470): low density lipoprotein receptor-related protein 5/6 [K03068]
- LRP5 (128789429): low density lipoprotein receptor-related protein 5/6 [K03068]
- GSK3B (128784698): glycogen synthase kinase 3 beta [K03083; EC 2.7.11.26]
- SKP1 (128795585): S-phase kinase-associated protein 1 [K03094]
- 128791291: frequently rearranged in advanced T-cell lymphomas 2 [K03096]
- WNT1 (128801591): wingless-type MMTV integration site family, member 1 [K03209]
- NKD1 (128793820): naked cuticle [K03213]
- CUL1 (128785429): cullin 1 [K03347]
- BTRC (128791720): F-box and WD-40 domain protein 1/11 [K03362]
- FBXW11 (128795605): F-box and WD-40 domain protein 1/11 [K03362]
- RBX1 (128787773): E3 ubiquitin-protein ligase RBX1 [K03868; EC 2.3.2.32]
- LGR5 (128788697): leucine-rich repeat-containing G protein-coupled receptor 5 [K04308]
- LGR4 (128790314): leucine-rich repeat-containing G protein-coupled receptor 4 [K04309]
- PRKACB (128792067): protein kinase A [K04345; EC 2.7.11.11]
- PPP3CA (128787111): serine/threonine-protein phosphatase 2B catalytic subunit [K04348; EC 3.1.3.16]
- PPP3CB (128791202): serine/threonine-protein phosphatase 2B catalytic subunit [K04348; EC 3.1.3.16]
- PPP3CC (128800986): serine/threonine-protein phosphatase 2B catalytic subunit [K04348; EC 3.1.3.16]
- MYC (128800353): Myc proto-oncogene protein [K04377]
- AXIN2 (128797774): axin 2 [K04385]
- MAP3K7 (128785002): mitogen-activated protein kinase kinase kinase 7 [K04427; EC 2.7.11.25]
- MAPK10 (128787147): mitogen-activated protein kinase 8/9/10 (c-Jun N-terminal kinase) [K04440; EC 2.7.11.24]
- MAPK8 (128791294): mitogen-activated protein kinase 8/9/10 (c-Jun N-terminal kinase) [K04440; EC 2.7.11.24]
- MAPK9 (128795930): mitogen-activated protein kinase 8/9/10 (c-Jun N-terminal kinase) [K04440; EC 2.7.11.24]
- NFATC1 (128790318): nuclear factor of activated T-cells, cytoplasmic 1 [K04446]
- JUN (128791995): transcription factor AP-1 [K04448]
- NLK (128798325): nemo like kinase [K04468; EC 2.7.11.24]
- CTBP1 (128786657): C-terminal binding protein [K04496; EC 1.1.1.428]
- CTBP2 (128791168): C-terminal binding protein [K04496; EC 1.1.1.428]
- 128795625: C-terminal binding protein [K04496; EC 1.1.1.428]
- EP300 (128788114): E1A/CREB-binding protein [K04498; EC 2.3.1.48]
- CREBBP (128796023): E1A/CREB-binding protein [K04498; EC 2.3.1.48]
- CCND1 (128790245): G1/S-specific cyclin-D1 [K04503]
- PPARD (128799481): peroxisome proliferator-activated receptor delta [K04504]
- PSEN1 (128789320): presenilin 1 [K04505; EC 3.4.23.-]
- SIAH1 (128793535): E3 ubiquitin-protein ligase SIAH1 [K04506; EC 2.3.2.27]
- CACYBP (128792172): calcyclin binding protein [K04507]
- VANGL1 (128783507): vang-like [K04510]
- VANGL2 (128801132): vang-like [K04510]
- PRICKLE1 (128788781): prickle [K04511]
- PRICKLE2 (128794281): prickle [K04511]
- DAAM2 (128785855): dishevelled associated activator of morphogenesis [K04512]
- DAAM1 (128789950): dishevelled associated activator of morphogenesis [K04512]
- RHOA (128794014): Ras homolog gene family, member A [K04513]
- CAMK2D (128786635): calcium/calmodulin-dependent protein kinase (CaM kinase) II [K04515; EC 2.7.11.17]
- CAMK2G (128791253): calcium/calmodulin-dependent protein kinase (CaM kinase) II [K04515; EC 2.7.11.17]
- CAMK2A (128795574): calcium/calmodulin-dependent protein kinase (CaM kinase) II [K04515; EC 2.7.11.17]
- CAMK2B (128800889): calcium/calmodulin-dependent protein kinase (CaM kinase) II [K04515; EC 2.7.11.17]
- CELSR1 (128788655): cadherin EGF LAG seven-pass G-type receptor 1 [K04600]
- CELSR2 (128799389): cadherin EGF LAG seven-pass G-type receptor 2 [K04601]
- CELSR3 (128794024): cadherin EGF LAG seven-pass G-type receptor 3 [K04602]
- ROR1 (128792473): receptor tyrosine kinase-like orphan receptor 1 [K05122; EC 2.7.10.1]
- ROR2 (128782461): receptor tyrosine kinase-like orphan receptor 2 [K05123; EC 2.7.10.1]
- RYK (128792746): RYK receptor-like tyrosine kinase [K05128; EC 2.7.10.1]
- PLCB4 (128785287): phosphatidylinositol phospholipase C, beta [K05858; EC 3.1.4.11]
- PLCB1 (128785345): phosphatidylinositol phospholipase C, beta [K05858; EC 3.1.4.11]
- PLCB2 (128789014): phosphatidylinositol phospholipase C, beta [K05858; EC 3.1.4.11]
- PPP3R1 (128785477): serine/threonine-protein phosphatase 2B regulatory subunit [K06268]
- GPC4 (128795120): glypican 4 [K08110]
- LGR6 (128799363): leucine-rich repeat-containing G protein-coupled receptor 6 [K08399]
- CSNK1A1 (128795525): casein kinase 1, alpha [K08957; EC 2.7.11.1]
- CCND2 (128788253): G1/S-specific cyclin-D2 [K10151]
- BAMBI (128800094): BMP and activin membrane-bound inhibitor [K10162]
- RNF43 (128798047): E3 ubiquitin-protein ligase RNF43 [K15694; EC 2.3.2.27]
- ZNRF3 (128796976): E3 ubiquitin-protein ligase ZNRF3 [K16273; EC 2.3.2.27]
- SOST (128800293): sclerostin [K16834]
- NFATC3 (128793481): nuclear factor of activated T-cells, cytoplasmic 3 [K17333]
- ROCK2 (128786517): Rho-associated protein kinase 2 [K17388; EC 2.7.11.39]
- INVS (128796219): inversin [K19626]
- PRKCB (128796205): classical protein kinase C beta type [K19662; EC 2.7.11.13]
- NOTUM (128797594): O-palmitoleoyl-L-serine hydrolase [K19882; EC 3.1.1.98]
- ANKRD6 (128786430): ankyrin repeat domain-containing protein 6 [K21435]
- CCN4 (128796845): CCN family member 4 [K22471]
- RSPO2 (128789435): R-spondin 2 [K23097]
- RSPO3 (128785663): R-spondin 3 [K23098]
- RSPO4 (128796862): R-spondin 4 [K23099]
- CBY1 (128788550): protein chibby 1 [K23402]
- CTNND2 (128797115): catenin delta-2 [K23491]
- SMAD3 (128794530): mothers against decapentaplegic homolog 3 [K23605]
- FRZB (128791088): secreted frizzled-related protein 3 [K25481]
- CCDC88C (128789510): protein Daple [K25811]
- APCDD1L (128796487): protein APCDD1 [K25812]
- APCDD1 (128797339): protein APCDD1 [K25812]
